# Pentose and glucuronate interconversions - Streptococcus sobrinus
KEGG pathway ssob00040
Organism: Streptococcus sobrinus (Prokaryotes > Bacteria > Bacilli > Streptococcus)
Projected from a reference pathway through KEGG orthologs, so not all of it need apply to this organism.
Class: Metabolism > Carbohydrate metabolism

## Reactions
Xylitol <=> D-Xylulose. Xylitol + NAD+ <=> D-Xylulose + NADH + H+ (R01896, EC 1.1.1.14). Catalysed by L-iditol 2-dehydrogenase: DK181_08250.
D-Glucose 1-phosphate => UDP-glucose. UTP + D-Glucose 1-phosphate <=> Diphosphate + UDP-glucose (R00289, EC 2.7.7.9). Catalysed by UTP--glucose-1-phosphate uridylyltransferase: galU (DK181_09685).
D-Ribulose 5-phosphate <=> D-Xylulose 5-phosphate (R01529, EC 5.1.3.1). Catalysed by ribulose-phosphate 3-epimerase: DK181_01495.
